L-glutamate biosynthesis II

Organism: Zea mays Ki11
Source: MaizeGDB_E2P2_Ki11 E2P2 pathway table (computationally predicted pathway/genome database)

Identifier: GLUTAMATE-SYN2-PWY
Pathway class: L-glutamate Biosynthesis
Evidence in the reference record: computational

Summary (from the reference record of this pathway):
Summary from MetaCyc: Glutamate is biosynthesized in the mitochondrion from the tricarboxylic acid (TCA) cycle intermediate α-ketoglutarate. As shown in this pathway, glutamate dehydrogenase NAD(P)+ produces glutamate by reductive amination of α-ketoglutarate with ammonia. Glutamate is a precursor of proline, ornithine, arginine and glutamine. Other reactions of glutamate biosynthesis are also found. In bacteria, glutamate dehydrogenase and glutamate synthase are both involved in ammonia assimilation. Glutamate synthase (NADPH) (see pathway glutamate biosynthesis I) is widespread in bacteria and is utilized at low concentrations of ammonia. Glutamate dehydrogenase (NADP+) (see pathway glutamate biosynthesis III) does not appear to operate when ammonia is scarce. In fungi and plants, glutamate synthase (NADH) is also involved in ammonia assimilation (see pathway glutamate biosynthesis IV). Plants and cyanobacteria [PMID 10898944] can use a ferredoxin-dependent glutamate synthase (see pathway glutamate biosynthesis V).

Reactions in order:
1. NAD(P)H + 2-oxoglutarate + ammonium + H+ <=> NAD(P)+ + H2O + L-glutamate (EC 1.4.1.3; GLUTAMATE-DEHYDROGENASE-NADP+-RXN)
   enzyme: glutamate dehydrogenase [NAD(P)(+)], encoded by Zm00030ab060410, Zm00030ab420480, Zm00030ab431910

Genes (3): Zm00030ab060410, Zm00030ab420480, Zm00030ab431910
